AGORA2 Burkholderia cenocepacia J2315: Bile acid metabolism
Organism: Burkholderia cenocepacia J2315
3 reactions and 12 genes.

1. Glycodeoxycholate hydrolysis by bile salt hydrolase (EC 3.5.1.24), periplasmatic
   Glycodeoxycholic Acid + H2O → deoxycholic acid + Glycine + H+  (periplasm)

2. rxn03289
   3alpha,7alpha,12alpha,24-Tetrahydroxy-5beta-cholestanoyl-CoA + NAD+ ⇌ 3alpha,7alpha,12alpha-trihydroxy-24-oxo-5beta-cholestan-26-oyl-CoA(4-) + H+ + NADH  (cytosol)
   Genes: WL90_RS20705 or WP_006485745.1 or WP_006485315.1 or WP_006493286.1 or QU43_RS42670 or QU43_RS65840 or WL90_RS09940 or WP_006483967.1 or QU43_RS40975 or QU43_RS46435 or QU43_RS40140 or QU43_RS72330

3. Taurodeoxycholate hydrolysis by bile salt hydrolase (EC 3.5.1.24), periplasmatic
   H2O + Taurodeoxycholic acid → deoxycholic acid + Taurine  (periplasm)